Organism: Rickettsia tamurae subsp. buchneri. Proteins placed by automatic annotation (unreviewed entries).

Sub-pathway: glycine from L-serine
Step 1 of 1: glycine hydroxymethyltransferase (EC 2.1.2.1). Genes: glyA2 (REISMN_06295, A0A8E1BZM0)
  (6R)-5,10-methylene-5,6,7,8-tetrahydrofolate + glycine + H2O = (6S)-5,6,7,8-tetrahydrofolate + L-serine [RHEA:15481]

Pathway: glycine biosynthesis (amino-acid biosynthesis) in Rickettsia tamurae subsp. buchneri.
